L-histidine biosynthesis in Bilophila wadsworthia 3_1_6

Class: Amino-acid biosynthesis. Proteins placed by automatic annotation (unreviewed entries).

Sub-pathway: L-histidine from 5-phospho-alpha-D-ribose 1-diphosphate
Step 1 of 9: ATP phosphoribosyltransferase (EC 2.4.2.17). Genes: hisG (HMPREF0179_02098, E5Y7D3)
  1-(5-phospho-beta-D-ribosyl)-ATP + diphosphate = 5-phospho-alpha-D-ribose 1-diphosphate + ATP [RHEA:18473]
Step 3 of 9: phosphoribosyl-AMP cyclohydrolase (EC 3.5.4.19); phosphoribosyl-ATP diphosphatase (EC 3.6.1.31). Genes: hisI (HMPREF0179_02097, E5Y7D2)
  1-(5-phospho-beta-D-ribosyl)-5'-AMP + H2O = 1-(5-phospho-beta-D-ribosyl)-5-[(5-phospho-beta-D-ribosylamino)methylideneamino]imidazole-4-carboxamide [RHEA:20049]
  1-(5-phospho-beta-D-ribosyl)-ATP + H2O = 1-(5-phospho-beta-D-ribosyl)-5'-AMP + diphosphate + H(+) [RHEA:22828]
Step 4 of 9: 1-(5-phosphoribosyl)-5-[(5-phosphoribosylamino)methylideneamino]imidazole-4-carboxamide isomerase (EC 5.3.1.16). Genes: hisA (HMPREF0179_03487, E5YBB4)
  1-(5-phospho-beta-D-ribosyl)-5-[(5-phospho-beta-D-ribosylamino)methylideneamino]imidazole-4-carboxamide = 5-[(5-phospho-1-deoxy-D-ribulos-1-ylimino)methylamino]-1-(5-phospho-beta-D-ribosyl)imidazole-4-carboxamide [RHEA:15469]
Step 5 of 9: imidazole glycerol-phosphate synthase (EC 4.3.2.10). Genes: hisF (HMPREF0179_02112, E5Y7E7)
  5-[(5-phospho-1-deoxy-D-ribulos-1-ylimino)methylamino]-1-(5-phospho-beta-D-ribosyl)imidazole-4-carboxamide + L-glutamine = D-erythro-1-(imidazol-4-yl)glycerol 3-phosphate + 5-amino-1-(5-phospho-beta-D-ribosyl)imidazole-4-carboxamide + L-glutamate + H(+) [RHEA:24793]
Step 5 of 9: imidazole glycerol-phosphate synthase (EC 4.3.2.10); glutaminase (EC 3.5.1.2). Genes: hisH (HMPREF0179_02113, E5Y7E8)
  5-[(5-phospho-1-deoxy-D-ribulos-1-ylimino)methylamino]-1-(5-phospho-beta-D-ribosyl)imidazole-4-carboxamide + L-glutamine = D-erythro-1-(imidazol-4-yl)glycerol 3-phosphate + 5-amino-1-(5-phospho-beta-D-ribosyl)imidazole-4-carboxamide + L-glutamate + H(+) [RHEA:24793]
  L-glutamine + H2O = L-glutamate + NH4(+) [RHEA:15889]
Step 6 of 9: imidazoleglycerol-phosphate dehydratase (EC 4.2.1.19). Genes: hisB (HMPREF0179_03489, E5YBB6)
  D-erythro-1-(imidazol-4-yl)glycerol 3-phosphate = 3-(imidazol-4-yl)-2-oxopropyl phosphate + H2O [RHEA:11040]
Step 7 of 9: histidinol-phosphate transaminase (EC 2.6.1.9). Genes: hisC (HMPREF0179_02444, E5Y8C6)
  L-histidinol phosphate + 2-oxoglutarate = 3-(imidazol-4-yl)-2-oxopropyl phosphate + L-glutamate [RHEA:23744]
Step 8 of 9: histidinol-phosphatase (EC 3.1.3.15). Genes: HMPREF0179_02550 (E5Y8N2)
  L-histidinol phosphate + H2O = L-histidinol + phosphate [RHEA:14465]
Step 9 of 9: histidinol dehydrogenase (EC 1.1.1.23). Genes: hisD (HMPREF0179_03144, E5YAC3)
  L-histidinol + 2 NAD(+) + H2O = L-histidine + 2 NADH + 3 H(+) [RHEA:20641]
